Steroid degradation - Glycomyces sp. TRM65418
KEGG pathway gly00984
Organism: Glycomyces sp. TRM65418 (Prokaryotes > Bacteria > Actinomycetota > Glycomyces)
Derived from the reference map by orthology, which does not show that the pathway is active here.
Class: Metabolism > Xenobiotics biodegradation and metabolism

Reactions:
- Cholesterol => Cholest-4-en-3-one. Cholesterol + Oxygen <=> Cholest-4-en-3-one + Hydrogen peroxide (R01459, EC 1.1.3.6). Catalysed by cholesterol oxidase: K3N28_00405.
- 3-[(3aS,4S,5R,7aS)-5-Hydroxy-7a-methyl-1-oxooctahydro-1H-inden-4-yl]-3-oxopropanoyl-CoA => Acetyl-CoA + (3aS,4S,5R,7aS)-5-Hydroxy-7a-methyl-1-oxooctahydro-1H-indene-4-carboxyl-CoA. 3-[(3aS,4S,5R,7aS)-5-Hydroxy-7a-methyl-1-oxooctahydro-1H-inden-4-yl]-3-oxopropanoyl-CoA + CoA <=> (3aS,4S,5R,7aS)-5-Hydroxy-7a-methyl-1-oxooctahydro-1H-indene-4-carboxyl-CoA + Acetyl-CoA (R13479, EC 2.3.1.16). Catalysed by acetyl-CoA acyltransferase: K3N28_17005, K3N28_17465.
- 9-Carboxy-6-methyl-3,7-dioxononanoyl-CoA => Acetyl-CoA + 7-Carboxy-4-methyl-5-oxoheptanoyl-CoA. 9-Carboxy-6-methyl-3,7-dioxononanoyl-CoA + CoA <=> 7-Carboxy-4-methyl-5-oxoheptanoyl-CoA + Acetyl-CoA (R13483, EC 2.3.1.16). Catalysed by acetyl-CoA acyltransferase: K3N28_17005, K3N28_17465.
- 3,24-Dioxocholest-4-en-26-oyl-CoA => Propanoyl-CoA + 3-Oxochol-4-en-24-oyl-CoA. 3,24-Dioxocholest-4-en-26-oyl-CoA + CoA <=> 3-Oxochol-4-en-24-oyl-CoA + Propanoyl-CoA (R13467, EC 2.3.1.16). Catalysed by acetyl-CoA acyltransferase: K3N28_17005, K3N28_17465.
- 3,22-Dioxochol-4-en-24-oyl-CoA => Acetyl-CoA + 3-Oxopregnene-20-carboxyl-CoA. 3,22-Dioxochol-4-en-24-oyl-CoA + CoA <=> 3-Oxopregnene-20-carboxyl-CoA + Acetyl-CoA (R13471, EC 2.3.1.16). Catalysed by acetyl-CoA acyltransferase: K3N28_17005, K3N28_17465.
